Organism: Corynebacterium doosanense CAU 212 = DSM 45436. Proteins placed by automatic annotation (unreviewed entries).

Member: glucuronate isomerase (EC 5.3.1.12). Genes: CDOO_10870 (A0A097IHU2)
  D-glucuronate = D-fructuronate [RHEA:13049]

Pathway: pentose and glucuronate interconversion (carbohydrate metabolism) in Corynebacterium doosanense CAU 212 = DSM 45436.
